DNA replication in Porphyromonas endodontalis ATCC 35406

Class: Genetic information processing. Proteins placed by automatic annotation (unreviewed entries).

Member: ribonucleoside-diphosphate reductase (EC 1.17.4.1). Genes: POREN0001_0749 (C3J9J8), POREN0001_0750 (C3J9J9)
  a 2'-deoxyribonucleoside 5'-diphosphate + [thioredoxin]-disulfide + H2O = a ribonucleoside 5'-diphosphate + [thioredoxin]-dithiol [RHEA:23252]
